# Glycerophospholipid metabolism - Pediococcus siamensis
KEGG pathway psis00564
Organism: Pediococcus siamensis (Prokaryotes > Bacteria > Bacilli > Pediococcus)
Genes are placed on KEGG's reference pathway by orthology. The organism may not use every step.
Only part of this genome's gene assignments is listed here.
Class: Metabolism > Lipid metabolism

Reactions:
  sn-Glycerol 3-phosphate => CDP-glycerol. CTP + sn-Glycerol 3-phosphate <=> Diphosphate + CDP-glycerol (R00856, EC 2.7.7.39). Catalysed by glycerol-3-phosphate cytidylyltransferase: tagD (ACLJJ6_06255).
  CDP-diacylglycerol => Phosphatidylglycerophosphate. CDP-diacylglycerol + sn-Glycerol 3-phosphate <=> CMP + Phosphatidylglycerophosphate (R01801, EC 2.7.8.5). Catalysed by CDP-diacylglycerol---glycerol-3-phosphate 3-phosphatidyltransferase: pgsA (ACLJJ6_03255).
  Phosphatidylglycerol => Cardiolipin. 2 Phosphatidylglycerol <=> Cardiolipin + Glycerol (R07390, EC 2.7.8.-). Catalysed by cardiolipin synthase A/B: cls (ACLJJ6_09925).
